Cationic antimicrobial peptide (CAMP) resistance - Neorickettsia risticii
KEGG pathway nri01503
Organism: Neorickettsia risticii (Prokaryotes > Bacteria > Alphaproteobacteria > Neorickettsia)
The steps and any description are KEGG's general ones. This genome's genes are matched to them by orthology.
Class: Human Diseases > Drug resistance: antimicrobial

[Genes]
  NRI_0162: periplasmic serine protease, DO/DeqQ family [K04771; EC 3.4.21.107]
  NRI_0765: outer membrane efflux protein [K12340]
